FoxO signaling pathway - Corticium candelabrum
KEGG pathway cclm04068
Organism: Corticium candelabrum (Eukaryotes > Animals > other Metazoa > Poriferans)
Genes are placed on KEGG's reference pathway by orthology. The organism may not use every step.
Only part of this genome's gene assignments is listed here.
Class: Environmental Information Processing > Signal transduction

Interactions and regulation (reference wiring, genes placed by orthology)
* Key: -> activation, -| inhibition, => induced expression, =| repressed expression, --- binding, -+- dissociation, ..> indirect effect, -/- lost interaction, ... state change.
* ADP -> 134185539 [STK11]
* 134185539 [STK11] -> 134185607 [PRKAA]/134186615 [PRKAB]/134183634 [PRKAG]; 134186710 [FOXO3] (phosphorylation)
* 134185607 [PRKAA]/134186615 [PRKAB]/134183634 [PRKAG] -> 134186710 [FOXO3] (phosphorylation)
* AMP -> 134185539 [STK11]
* 134186394 [NLK] -| 134186710 [FOXO3] (phosphorylation)
* Phosphatidylinositol-3,4,5-trisphosphate -> 134184174 [PDPK1]
* 134184174 [PDPK1] -> 134183810 [IKBKA]; 134198116 [AKT]/134198121 [AKT]/134198640 [AKT]; 134183164 [SGK3] (phosphorylation)
* 134183164 [SGK3] -| 134186710 [FOXO3] (phosphorylation)
* 134198116 [AKT]/134198121 [AKT]/134198640 [AKT] -> 134183810 [IKBKA] (phosphorylation)
* 134198116 [AKT]/134198121 [AKT]/134198640 [AKT] -| 134186710 [FOXO3] (phosphorylation)
* 134183810 [IKBKA] -| 134186710 [FOXO3] (phosphorylation)
* 134194741 [CDK2] -| 134186710 [FOXO3] (phosphorylation)
* 134195319 [PRMT1] -> 134186710 [FOXO3] (methylation)
* 134184430 [USP7] -| 134186710 [FOXO3]
* 134186710 [FOXO3] => 134180146 [CCNB1]/134191895 [CCNB2]/134196425 [CCNB3]; 134187480 [CCND2]; 134189373 [PLK4]; 134197175 [GADD45]; 134184451 [ATG12]; 134195199 [katE]; 134193988 [SOD2]; 134186709 [ATM]; 134178791 [pckA]
* 134195544 [BRAF] -> 134192601 [MAP2K1] (phosphorylation)
* 134192601 [MAP2K1] -> 134197020 [ERK] (phosphorylation)
* 134197020 [ERK] -| 134186710 [FOXO3] (phosphorylation)

Genes
* 134178791: phosphoenolpyruvate carboxykinase (GTP) [K01596; EC 4.1.1.32]
* 134194741: cyclin-dependent kinase 2 [K02206; EC 2.7.11.22]
* 134179452: son of sevenless [K03099]
* 134195199: catalase [K03781; EC 1.11.1.6]
* 134193757: epidermal growth factor receptor [K04361; EC 2.7.10.1]
* 134195544: B-Raf proto-oncogene serine/threonine-protein kinase [K04365; EC 2.7.11.1]
* 134192601: mitogen-activated protein kinase kinase 1 [K04368; EC 2.7.12.2]
* 134197020: mitogen-activated protein kinase 1-like [K04371; EC 2.7.11.24]
* 134182901: TGF-beta receptor type-2 [K04388; EC 2.7.11.30]
* 134197175: growth arrest and DNA-damage-inducible protein [K04402]
* 134198116: RAC serine/threonine-protein kinase-like isoform X1 [K04456; EC 2.7.11.1]
* 134198121: RAC-alpha serine/threonine-protein kinase-like [K04456; EC 2.7.11.1]
* 134198640: RAC serine/threonine-protein kinase-like [K04456; EC 2.7.11.1]
* 134183810: inhibitor of nuclear factor kappa-B kinase subunit alpha [K04467; EC 2.7.11.10]
* 134186394: nemo like kinase [K04468; EC 2.7.11.24]
* 134190171: E1A/CREB-binding protein [K04498; EC 2.3.1.48]
* 134187754: mothers against decapentaplegic homolog 4 [K04501]
* 134193988: superoxide dismutase [Mn]-like [K04564; EC 1.15.1.1]
* 134186709: serine-protein kinase ATM [K04728; EC 2.7.11.1]
* 134180146: G2/mitotic-specific cyclin-B-like [K05868]
* 134184174: 3-phosphoinositide dependent protein kinase-1 [K06276; EC 2.7.11.1]
* 134185607: 5'-AMP-activated protein kinase, catalytic alpha subunit [K07198; EC 2.7.11.31]
* 134186615: 5'-AMP-activated protein kinase, regulatory beta subunit [K07199]
* 134183634: 5'-AMP-activated protein kinase, regulatory gamma subunit [K07200]
* 134185539: serine/threonine-protein kinase 11 [K07298; EC 2.7.11.1]
* 134184451: ubiquitin-like protein ATG12 [K08336]
* 134189373: polo-like kinase 4 [K08863; EC 2.7.11.21]
* 134186710: forkhead box protein O3 [K09408]
* 134187480: G1/S-specific cyclin-D2 [K10151]
* 134195319: type I protein arginine methyltransferase [K11434; EC 2.1.1.319]
* 134184430: ubiquitin carboxyl-terminal hydrolase 7 [K11838; EC 3.4.19.12]
* 134183164: serum/glucocorticoid-regulated kinase 3 [K13304; EC 2.7.11.1]
* 134191954: homer [K15010]
* 134194517: Arf-GAP with GTPase, ANK repeat and PH domain-containing protein 2 [K17848]
* 134191895: G2/mitotic-specific cyclin-B2 [K21770]
* 134196425: G2/mitotic-specific cyclin-B3 [K21771]
